A KEGG organism pathway
Organism: Echinicola vietnamensis (Prokaryotes > Bacteria > Bacteroidota > Echinicola)
Derived from the reference map by orthology, which does not show that the pathway is active here.

Reaction sequence 1:
1) Phosphoenolpyruvate + CO2 => Oxaloacetate. Orthophosphate + Oxaloacetate <=> H2O + Phosphoenolpyruvate + CO2 (R00345, EC 4.1.1.31). Catalysed by phosphoenolpyruvate carboxylase: Echvi_3727.
2) Oxaloacetate => (S)-Malate. (S)-Malate + NAD+ <=> Oxaloacetate + NADH + H+ (R00342, EC 1.1.1.37). Catalysed by malate dehydrogenase: Echvi_2076.

Reaction sequence 2 (genes listed for only part of it):
1) CO2 + D-Ribulose 1,5-bisphosphate => 3-Phospho-D-glycerate. Reaction R00024. No gene is listed for this step.
2) 3-Phospho-D-glycerate => 3-Phospho-D-glyceroyl phosphate. ATP + 3-Phospho-D-glycerate <=> ADP + 3-Phospho-D-glyceroyl phosphate (R01512, EC 2.7.2.3). Catalysed by phosphoglycerate kinase: Echvi_0337.
3) 3-Phospho-D-glyceroyl phosphate => D-Glyceraldehyde 3-phosphate. D-Glyceraldehyde 3-phosphate + Orthophosphate + NAD+ <=> 3-Phospho-D-glyceroyl phosphate + NADH + H+ (R01061, EC 1.2.1.12, 1.2.1.59). Catalysed by glyceraldehyde 3-phosphate dehydrogenase (phosphorylating): Echvi_2946, Echvi_3029; glyceraldehyde-3-phosphate dehydrogenase (NAD(P)+) (phosphorylating): Echvi_3157. Alternatively: D-Glyceraldehyde 3-phosphate + Orthophosphate + NADP+ <=> 3-Phospho-D-glyceroyl phosphate + NADPH + H+ (R01063, EC 1.2.1.59). Catalysed by glyceraldehyde-3-phosphate dehydrogenase (NAD(P)+) (phosphorylating): Echvi_3157.
4) D-Glyceraldehyde 3-phosphate <=> Glycerone phosphate (R01015, EC 5.3.1.1). Catalysed by triosephosphate isomerase (TIM): Echvi_1196.
5) D-Glyceraldehyde 3-phosphate + Glycerone phosphate => D-Fructose 1,6-bisphosphate. D-Fructose 1,6-bisphosphate <=> Glycerone phosphate + D-Glyceraldehyde 3-phosphate (R01068, EC 4.1.2.13). Catalysed by fructose-bisphosphate aldolase, class II: Echvi_2849; fructose-bisphosphate aldolase, class I: Echvi_3158.
6) D-Fructose 1,6-bisphosphate => D-Fructose 6-phosphate. D-Fructose 1,6-bisphosphate + H2O <=> D-Fructose 6-phosphate + Orthophosphate (R00762, EC 3.1.3.11). Catalysed by fructose-1,6-bisphosphatase I: Echvi_1826.
7) D-Fructose 6-phosphate + D-Glyceraldehyde 3-phosphate <=> D-Erythrose 4-phosphate + D-Xylulose 5-phosphate (R01067, EC 2.2.1.1). Catalysed by transketolase: Echvi_1285, Echvi_1286, Echvi_2926, Echvi_2927.
8) D-Erythrose 4-phosphate + Glycerone phosphate => Sedoheptulose 1,7-bisphosphate. Sedoheptulose 1,7-bisphosphate <=> Glycerone phosphate + D-Erythrose 4-phosphate (R01829, EC 4.1.2.13). Catalysed by fructose-bisphosphate aldolase, class II: Echvi_2849; fructose-bisphosphate aldolase, class I: Echvi_3158.
9) From the product of step 7: D-Erythrose 4-phosphate + D-Fructose 6-phosphate => Sedoheptulose 7-phosphate + D-Glyceraldehyde 3-phosphate. Sedoheptulose 7-phosphate + D-Glyceraldehyde 3-phosphate <=> D-Erythrose 4-phosphate + D-Fructose 6-phosphate (R08575, EC 2.2.1.2). Catalysed by transaldolase: Echvi_2500.
10) From the product of step 8: Sedoheptulose 1,7-bisphosphate => Sedoheptulose 7-phosphate. Reaction R01845. No gene is listed for this step.
11) Sedoheptulose 7-phosphate + D-Glyceraldehyde 3-phosphate <=> D-Ribose 5-phosphate + D-Xylulose 5-phosphate (R01641, EC 2.2.1.1). Catalysed by transketolase: Echvi_1285, Echvi_1286, Echvi_2926, Echvi_2927.
12) D-Ribose 5-phosphate <=> D-Ribulose 5-phosphate (R01056, EC 5.3.1.6). Catalysed by ribose 5-phosphate isomerase B: Echvi_1186, Echvi_2860.
13) From the product of step 11: D-Xylulose 5-phosphate => D-Ribulose 5-phosphate. D-Ribulose 5-phosphate <=> D-Xylulose 5-phosphate (R01529, EC 5.1.3.1). Catalysed by ribulose-phosphate 3-epimerase: Echvi_3575.
14) D-Ribulose 5-phosphate => D-Ribulose 1,5-bisphosphate. Reaction R01523. No gene is listed for this step.

Further reactions:
  Oxaloacetate => Phosphoenolpyruvate. ATP + Oxaloacetate <=> ADP + Phosphoenolpyruvate + CO2 (R00341, EC 4.1.1.49). Catalysed by phosphoenolpyruvate carboxykinase (ATP): Echvi_2957.
  (S)-Malate <=> Pyruvate + CO2. (S)-Malate + NADP+ <=> Pyruvate + CO2 + NADPH + H+ (R00216, EC 1.1.1.40). Catalysed by malate dehydrogenase (oxaloacetate-decarboxylating)(NADP+): Echvi_4081.

The pathway described above: Carbon fixation in photosynthetic organisms - Echinicola vietnamensis
KEGG pathway evi00710
Class: Metabolism > Energy metabolism

Modules complete in this genome:
  CAM (Crassulacean acid metabolism), dark (M00168)
